# Basal transcription factors - Methylomusa anaerophila
KEGG pathway mana03022
Organism: Methylomusa anaerophila (Prokaryotes > Bacteria > other Bacillota > Methylomusa)
The steps and any description are KEGG's general ones. This genome's genes are matched to them by orthology.
Class: Genetic Information Processing > Transcription

Genes
MAMMFC1_00997: type III restriction enzyme, res subunit [K10843; EC 5.6.2.4]
MAMMFC1_02160: bifunctional ATP-dependent DNA helicase/DNA polymerase III subunit epsilon [K10844; EC 5.6.2.3]
